Selenocompound metabolism - Oceanisphaera profunda
KEGG pathway opf00450
Organism: Oceanisphaera profunda (Prokaryotes > Bacteria > other Gammaproteobacteria > Oceanisphaera)
Projected from a reference pathway through KEGG orthologs, so not all of it need apply to this organism.
Class: Metabolism > Metabolism of other amino acids

[Reactions]
- L-Selenocysteine => L-Alanine + Hydrogen selenide. L-Selenocysteine + Reduced acceptor <=> Hydrogen selenide + L-Alanine + Acceptor (R03599, EC 4.4.1.16). Catalysed by cysteine desulfurase / selenocysteine lyase: CBP31_09075.
- Hydrogen selenide => Selenophosphoric acid. ATP + Hydrogen selenide + H2O <=> AMP + Selenophosphoric acid + Orthophosphate (R03595, EC 2.7.9.3). Catalysed by selenide, water dikinase: CBP31_14935.
- L-Seryl-tRNA(Sec) + Selenophosphoric acid => L-Selenocysteinyl-tRNA(Sec). L-Seryl-tRNA(Sec) + Selenophosphoric acid <=> L-Selenocysteinyl-tRNA(Sec) + Orthophosphate (R08219, EC 2.9.1.1). Catalysed by L-seryl-tRNA(Ser) seleniumtransferase: CBP31_05140.
- Selenate => Adenylyl selenate. ATP + Selenate <=> Diphosphate + Adenylyl selenate (R04929, EC 2.7.7.4). Catalysed by bifunctional enzyme CysN/CysC: CBP31_14680; sulfate adenylyltransferase subunit 2: CBP31_14685.
- L-Selenocysteine => L-Selenocystathionine. O-Phosphorylhomoserine + L-Selenocysteine <=> L-Selenocystathionine + Orthophosphate (R04944, EC 2.5.1.48). Catalysed by cystathionine gamma-synthase: CBP31_08670.
- L-Selenocystathionine => Selenohomocysteine. L-Selenocystathionine + H2O <=> Selenohomocysteine + Ammonia + Pyruvate (R04941, EC 4.4.1.13). Catalysed by cysteine-S-conjugate beta-lyase: CBP31_01730.
- Selenohomocysteine => L-Selenomethionine. Selenohomocysteine + 5-Methyltetrahydropteroyltri-L-glutamate <=> L-Selenomethionine + Tetrahydropteroyltri-L-glutamate (R09365, EC 2.1.1.13, 2.1.1.14). Catalysed by 5-methyltetrahydrofolate--homocysteine methyltransferase: CBP31_09450; 5-methyltetrahydropteroyltriglutamate--homocysteine methyltransferase: CBP31_05210.
- L-Selenomethionine => Selenomethionyl-tRNA(Met). ATP + L-Selenomethionine + tRNA(Met) <=> AMP + Diphosphate + Selenomethionyl-tRNA(Met) (R04773, EC 6.1.1.10). Catalysed by methionyl-tRNA synthetase: metG (CBP31_14985).
- L-Selenocysteine => L-Selenocystathionine. O-Succinyl-L-homoserine + L-Selenocysteine <=> L-Selenocystathionine + Succinate (R04946, EC 2.5.1.48). Catalysed by cystathionine gamma-synthase: CBP31_08670.
- Selenite => Hydrogen selenide. Hydrogen selenide + 3 NADP+ + 3 H2O <=> Selenite + 3 NADPH + 5 H+ (R03596, EC 1.8.1.9). Catalysed by thioredoxin reductase (NADPH): CBP31_13420.
- Methylselenic acid => Methaneselenol. 2 NADPH + 2 H+ + Methylselenic acid <=> 2 NADP+ + 2 H2O + Methaneselenol (R09372, EC 1.8.1.9). Catalysed by thioredoxin reductase (NADPH): CBP31_13420.
